Pathway: Polyketide sugar unit biosynthesis - Tsukamurella pulmonis
KEGG pathway tpul00523
Organism: Tsukamurella pulmonis (Prokaryotes > Bacteria > Actinomycetota > Tsukamurella)
Genes are placed on KEGG's reference pathway by orthology. The organism may not use every step.
Class: Metabolism > Metabolism of terpenoids and polyketides

dTDP-L-Rha biosynthesis, Glc-1P => dTDP-L-Rha (module M00793, complete in this genome)
1) D-Glucose 1-phosphate => dTDP-glucose. dTTP + D-Glucose 1-phosphate <=> Diphosphate + dTDP-glucose (R02328, EC 2.7.7.24). Catalysed by glucose-1-phosphate thymidylyltransferase: rmlA (TPB0596_41220).
2) dTDP-glucose => dTDP-4-oxo-6-deoxy-D-glucose. dTDP-glucose <=> dTDP-4-oxo-6-deoxy-D-glucose + H2O (R06513, EC 4.2.1.46). Catalysed by dTDP-glucose 4,6-dehydratase: TPB0596_41230.
3) dTDP-4-oxo-6-deoxy-D-glucose <=> dTDP-4-dehydro-beta-L-rhamnose (R06514, EC 5.1.3.13). Catalysed by dTDP-4-dehydrorhamnose 3,5-epimerase: rfbC (TPB0596_01220), TPB0596_41210.
4) dTDP-4-dehydro-beta-L-rhamnose => dTDP-L-rhamnose. dTDP-L-rhamnose + NADP+ <=> dTDP-4-dehydro-beta-L-rhamnose + NADPH + H+ (R02777, EC 1.1.1.133). Catalysed by dTDP-4-dehydrorhamnose reductase: rmlD (TPB0596_13370).

Further reactions
- dTDP-6-deoxy-beta-L-talose <=> dTDP-L-rhamnose (R10279, EC 5.1.3.25). Catalysed by dTDP-L-rhamnose 4-epimerase: TPB0596_39540.

Compounds on the reference map, across all species
D-Glucose 1-phosphate; dTDP-4-dehydro-beta-L-rhamnose; dTDP-glucose; dTDP-6-deoxy-beta-L-talose; dTDP-L-rhamnose; dTDP-4-amino-4,6-dideoxy-D-glucose; dTDP-D-glucuronate; dTDP-3,4-dioxo-2,6-dideoxy-D-glucose; dTDP-D-fucose; dTDP-4-dimethylamino-4,6-dideoxy-5-C-methyl-D-allose; dTDP-4-oxo-5-C-methyl-L-rhamnose; dTDP-4-amino-4,6-dideoxy-5-C-methyl-D-allose; dTDP-4-oxo-6-deoxy-D-glucose; dTDP-3-oxo-6-deoxy-D-glucose; dTDP-3-oxo-4,6-dideoxy-D-glucose; dTDP-3-amino-3,4,6-trideoxy-D-glucose; dTDP-D-desosamine; dTDP-6-deoxy-D-allose; dTDP-3-methyl-4-oxo-2,6-dideoxy-L-allose; dTDP-L-mycarose; Maltol; dTDP-L-megosamine; dTDP-L-olivose; dTDP-L-oleandrose; dTDP-4-oxo-2,6-dideoxy-D-glucose; dTDP-3-amino-3,6-dideoxy-D-glucose; dTDP-4-oxo-6-deoxy-D-allose; dTDP-4-oxo-2,6-dideoxy-L-mannose; dTDP-4-oxo-2,6-dideoxy-D-allose; dTDP-D-mycaminose; dTDP-3-amino-2,3,6-trideoxy-4-keto-D-glucose; dTDP-5-dimethyl-L-lyxose; dTDP-3-oxo-2,6-dideoxy-D-glucose; dTDP-2,6-dideoxy-D-kanosamine; dTDP-D-angolosamine; dTDP-4-oxo-2,3,6-trideoxy-D-glucose; dTDP-4-amino-2,3,4,6-tetradeoxy-D-glucose; dTDP-D-forosamine; dTDP-3-methyl-4-oxo-2,6-dideoxy-D-glucose; dTDP-3-amino-3,6-dideoxy-alpha-D-galactopyranose; dTDP-3-dimethylamino-3,6-dideoxy-alpha-D-galactopyranose; dTDP-3-dehydro-6-deoxy-alpha-D-galactopyranose; dTDP-3-acetamido-3,6-dideoxy-alpha-D-galactopyranose; dTDP-alpha-D-fucofuranose; dTDP-3-O-methyl-4-oxo-2,6-dideoxy-L-mannose; dTDP-3-N,N-dimethylamino-2,3,6-trideoxy-4-keto-D-glucose; dTDP-3-N,N-dimethylamino-4-oxo-2,3,6-trideoxy-L-allose; dTDP-4-hydroxyamino-4,6-dideoxy-alpha-D-glucose; dTDP-4-deoxy-4-thio-alpha-D-digitoxose; dTDP-3-O-methyl-beta-L-rhamnose; dTDP-4-oxo-alpha-D-xylose; dTDP-4-oxo-2-deoxy-alpha-D-pentos-2-ene; dTDP-4-oxo-2-deoxy-beta-L-xylose; dTDP-4-amino-2,4-dideoxy-beta-L-xylose; dTDP-4-methylamino-2,4-dideoxy-beta-L-xylose; dTDP-4-ethylamino-3-O-methyl-2,4-dideoxy-L-threo-pentopyranose; dTDP-3-methyl-4-oxo-alpha-D-ribopyranose; dTDP-madurosamine

Modules complete in this genome
- dTDP-L-Rha biosynthesis, Glc-1P => dTDP-L-Rha (M00793)

Related pathways
- Novobiocin biosynthesis; Amino sugar and nucleotide sugar metabolism; Streptomycin biosynthesis
